Pathway: Mucin type O-glycan biosynthesis - Stomoxys calcitrans (stable fly)
KEGG pathway scac00512
Organism: Stomoxys calcitrans (stable fly) (Eukaryotes > Animals > Insects > Diptera)
Genes are placed on KEGG's reference pathway by orthology. The organism may not use every step.
Only part of this genome's gene assignments is listed here.
Class: Metabolism > Glycan biosynthesis and metabolism

Reactions:
* [Protein]-L-serine + UDP-N-acetyl-D-galactosamine => Tn antigen. UDP-N-acetyl-D-galactosamine + [Protein]-L-serine <=> UDP + Tn antigen (R05907, EC 2.4.1.41). Catalysed by polypeptide N-acetylgalactosaminyltransferase: 106081126, 106081130, Pgant3 (106081351), Pgant1 (106084593), Pgant2 (106085942), Pgant5 (106087249), Pgant35A (106092373), 106092920, Pgant6 (106094915), 106095060, Pgant9 (106095261), Pgant7 (106096054).
* Tn antigen => Thomsen-Friedenreich antigen. UDP-D-galactose + Tn antigen <=> UDP + Thomsen-Friedenreich antigen (R05908, EC 2.4.1.122). Catalysed by glycoprotein-N-acetylgalactosamine 3-beta-galactosyltransferase: 106083666, C1GalTA (106083676), 106092972, 106092973.
